# Cadherin signaling - Hibiscus syriacus (Rose-of-Sharon)
KEGG pathway hsyr04519
Organism: Hibiscus syriacus (Rose-of-Sharon) (Eukaryotes > Plants > Eudicots > Mallow family)
Derived from the reference map by orthology, which does not show that the pathway is active here.

Interactions and regulation (reference wiring, genes placed by orthology)
Key: -> activation, -| inhibition, => induced expression, =| repressed expression, --- binding, -+- dissociation, ..> indirect effect, -/- lost interaction, ... state change.
120113862 [CYFIP]/120182762 [CYFIP] -> 120128539 [ARPC5] group (120128539 [ARPC5], 120199408 [ARPC5], 120201480 [ARPC5], 120114251 [ARPC4], 120128375 [ARPC4], 120164142 [ARPC4], 120218211 [ARPC4], 120144999 [ARPC3], 120177446 [ARPC3], 120197499 [ARPC3], 120218976 [ARPC3], 120139510 [ARPC1A_B], 120159651 [ARPC1A_B], 120185701 [ARPC1A_B], 120117987 [ACTR3], 120122056 [ACTR3], 120148941 [ACTR3], 120149428 [ACTR3], 120187362 [ACTR3], 120203698 [ACTR3], 120210880 [ACTR3], 120215304 [ACTR3], 120118651 [ACTR2], 120122596 [ACTR2], 120147380 [ACTR2], 120119846 [ARPC2], 120136943 [ARPC2], 120190066 [ARPC2])
120117872 [MAP2K1]/120166329 [MAP2K1]/120167821 [MAP2K1] -> 120131765 [ERK]/120148255 [ERK] (phosphorylation)
120113862 [CYFIP]/120182762 [CYFIP] -> 120128539 [ARPC5] group

Genes
120134742: shaggy-related protein kinase kappa-like [K03083; EC 2.7.11.26]
120145254: shaggy-related protein kinase kappa-like [K03083; EC 2.7.11.26]
120184724: shaggy-related protein kinase kappa-like [K03083; EC 2.7.11.26]
120201688: shaggy-related protein kinase kappa-like isoform X1 [K03083; EC 2.7.11.26]
120203505: shaggy-related protein kinase kappa-like [K03083; EC 2.7.11.26]
120211447: LOW QUALITY PROTEIN: shaggy-related protein kinase kappa-like [K03083; EC 2.7.11.26]
120117872: mitogen-activated protein kinase kinase 6 [K04368; EC 2.7.12.2]
120166329: mitogen-activated protein kinase kinase 6-like [K04368; EC 2.7.12.2]
120167821: mitogen-activated protein kinase kinase 6-like [K04368; EC 2.7.12.2]
120131765: mitogen-activated protein kinase homolog NTF6-like [K04371; EC 2.7.11.24]
120148255: mitogen-activated protein kinase homolog NTF6-like isoform X1 [K04371; EC 2.7.11.24]
120113462: rac-like GTP-binding protein RAC1 [K04392]
120114756: rac-like GTP-binding protein RHO1 [K04392]
120118937: rac-like GTP-binding protein RHO1 [K04392]
120121637: rac-like GTP-binding protein RHO1 [K04392]
120123319: rac-like GTP-binding protein ARAC7 [K04392]
120124261: rac-like GTP-binding protein RAC1 [K04392]
120126592: rac-like GTP-binding protein ARAC7 [K04392]
120132763: rac-like GTP-binding protein ARAC11 [K04392]
120136127: rac-like GTP-binding protein ARAC11 [K04392]
120137010: rac-like GTP-binding protein RAC1 [K04392]
120140884: rac-like GTP-binding protein ARAC11 [K04392]
120141607: rac-like GTP-binding protein RHO1 isoform X1 [K04392]
120143902: rac-like GTP-binding protein ARAC8 isoform X1 [K04392]
120145826: rac-like GTP-binding protein 5 [K04392]
120146785: rac-like GTP-binding protein RAC9 [K04392]
120154420: rac-like GTP-binding protein ARAC3 [K04392]
120156626: rac-like GTP-binding protein ARAC7 [K04392]
120157681: rac-like GTP-binding protein 5 isoform X1 [K04392]
120160516: rac-like GTP-binding protein 5 [K04392]
120164175: rac-like GTP-binding protein 5 isoform X1 [K04392]
120164811: rac-like GTP-binding protein 5 [K04392]
120166541: rac-like GTP-binding protein ARAC7 [K04392]
120168214: rac-like GTP-binding protein RAC1 [K04392]
120168980: rac-like GTP-binding protein 6 [K04392]
120175945: rac-like GTP-binding protein RAC9 [K04392]
120180475: rac-like GTP-binding protein ARAC3 isoform X1 [K04392]
120181384: rac-like GTP-binding protein ARAC11 [K04392]
120185936: rac-like GTP-binding protein 6 [K04392]
120190507: rac-like GTP-binding protein 6 [K04392]
120195282: rac-like GTP-binding protein ARAC11 [K04392]
120195971: rac-like GTP-binding protein RAC9 [K04392]
120199382: rac-like GTP-binding protein 5 [K04392]
120200241: rac-like GTP-binding protein ARAC11 [K04392]
120201436: rac-like GTP-binding protein 5 isoform X1 [K04392]
120201850: rac-like GTP-binding protein ARAC7 [K04392]
120203445: rac-like GTP-binding protein ARAC3 [K04392]
120205874: rac-like GTP-binding protein RAC13 [K04392]
120209840: rac-like GTP-binding protein RAC13 [K04392]
120210429: rac-like GTP-binding protein RAC13 isoform X1 [K04392]
120211394: rac-like GTP-binding protein ARAC3 [K04392]
120215509: rac-like GTP-binding protein ARAC11 isoform X1 [K04392]
120216628: rac-like GTP-binding protein RAC1 [K04392]
120217682: rac-like GTP-binding protein RAC9 [K04392]
120218832: rac-like GTP-binding protein ARAC7 [K04392]
120117053: histone acetyltransferase HAC1-like [K04498; EC 2.3.1.48]
120119527: LOW QUALITY PROTEIN: histone acetyltransferase HAC1-like [K04498; EC 2.3.1.48]
120131316: histone acetyltransferase HAC1-like [K04498; EC 2.3.1.48]
120133442: histone acetyltransferase HAC1-like [K04498; EC 2.3.1.48]
120147016: LOW QUALITY PROTEIN: histone acetyltransferase HAC1-like [K04498; EC 2.3.1.48]
120149116: histone acetyltransferase HAC1-like [K04498; EC 2.3.1.48]
120172524: histone acetyltransferase HAC12-like [K04498; EC 2.3.1.48]
120191533: histone acetyltransferase HAC1-like [K04498; EC 2.3.1.48]
120209023: histone acetyltransferase HAC12-like [K04498; EC 2.3.1.48]
120219050: histone acetyltransferase HAC1-like isoform X1 [K04498; EC 2.3.1.48]
120172246: LOW QUALITY PROTEIN: presenilin-like protein At2g29900 [K04505; EC 3.4.23.-]
120199125: presenilin-like protein At2g29900 [K04505; EC 3.4.23.-]
120208576: presenilin-like protein At1g08700 [K04505; EC 3.4.23.-]
120113862: protein PIR-like [K05749]
120182762: protein PIR [K05749]
120128539: actin-related protein 2/3 complex subunit 5A-like [K05754]
120199408: actin-related protein 2/3 complex subunit 5A-like [K05754]
120201480: actin-related protein 2/3 complex subunit 5A-like [K05754]
120114251: actin-related protein 2/3 complex subunit 4-like isoform X1 [K05755]
120128375: actin-related protein 2/3 complex subunit 4 [K05755]
120164142: uncharacterized protein LOC120164142 isoform X1 [K05755]
120218211: actin-related protein 2/3 complex subunit 4-like [K05755]
120144999: actin-related protein 2/3 complex subunit 3-like [K05756]
120177446: actin-related protein 2/3 complex subunit 3-like [K05756]
120197499: actin-related protein 2/3 complex subunit 3-like [K05756]
120218976: actin-related protein 2/3 complex subunit 3-like [K05756]
120139510: actin-related protein 2/3 complex subunit 1A-like [K05757]
120159651: actin-related protein 2/3 complex subunit 1A-like [K05757]
120185701: actin-related protein 2/3 complex subunit 1A-like [K05757]
120119846: actin-related protein 2/3 complex subunit 2A-like [K05758]
120136943: actin-related protein 2/3 complex subunit 2B-like [K05758]
120190066: actin-related protein 2/3 complex subunit 2A-like [K05758]
120184658: probable gamma-secretase subunit PEN-2 [K06170]
120195572: probable gamma-secretase subunit PEN-2 [K06170]
120219114: nicastrin [K06171]
120113683: serine/threonine-protein phosphatase PP1-like [K06269; EC 3.1.3.16]
120114580: serine/threonine-protein phosphatase PP1-like [K06269; EC 3.1.3.16]
120114991: serine/threonine-protein phosphatase PP1 isozyme 2-like [K06269; EC 3.1.3.16]
120116220: serine/threonine-protein phosphatase PP1 isozyme 9 isoform X1 [K06269; EC 3.1.3.16]
120116749: serine/threonine-protein phosphatase PP1 isozyme 4-like [K06269; EC 3.1.3.16]
120124576: serine/threonine-protein phosphatase PP1 isozyme 2-like [K06269; EC 3.1.3.16]
120124681: serine/threonine-protein phosphatase PP1-like [K06269; EC 3.1.3.16]
120125818: serine/threonine-protein phosphatase alpha-2 isoform-like isoform X1 [K06269; EC 3.1.3.16]
120128976: serine/threonine-protein phosphatase PP1 isozyme 4-like [K06269; EC 3.1.3.16]
120131320: serine/threonine-protein phosphatase PP1-like [K06269; EC 3.1.3.16]
120131424: serine/threonine-protein phosphatase PP1 isozyme 4-like [K06269; EC 3.1.3.16]
120133631: serine/threonine-protein phosphatase PP1-like [K06269; EC 3.1.3.16]
120150542: serine/threonine-protein phosphatase PP1-like [K06269; EC 3.1.3.16]
120154824: serine/threonine-protein phosphatase PP1-like [K06269; EC 3.1.3.16]
120154828: serine/threonine-protein phosphatase PP1-like [K06269; EC 3.1.3.16]
120156373: serine/threonine-protein phosphatase PP1 isozyme 4-like [K06269; EC 3.1.3.16]
120162020: serine/threonine-protein phosphatase PP1 isozyme 4-like [K06269; EC 3.1.3.16]
120162645: serine/threonine-protein phosphatase PP1 isozyme 3-like [K06269; EC 3.1.3.16]
120163837: serine/threonine-protein phosphatase PP1 isozyme 9-like [K06269; EC 3.1.3.16]
120166825: serine/threonine-protein phosphatase PP1-like [K06269; EC 3.1.3.16]
120170150: serine/threonine-protein phosphatase PP1 isozyme 4 [K06269; EC 3.1.3.16]
120175131: serine/threonine-protein phosphatase alpha-2 isoform-like isoform X1 [K06269; EC 3.1.3.16]
120182854: serine/threonine-protein phosphatase PP1-like [K06269; EC 3.1.3.16]
120183125: serine/threonine-protein phosphatase PP1 isozyme 3-like [K06269; EC 3.1.3.16]
120193903: serine/threonine-protein phosphatase PP1-like [K06269; EC 3.1.3.16]
120194352: serine/threonine-protein phosphatase PP1 isozyme 2-like [K06269; EC 3.1.3.16]
120202972: serine/threonine-protein phosphatase PP1-like [K06269; EC 3.1.3.16]
120208306: serine/threonine-protein phosphatase PP1 isozyme 2-like isoform X1 [K06269; EC 3.1.3.16]
120209246: serine/threonine-protein phosphatase PP1 [K06269; EC 3.1.3.16]
120212124: serine/threonine-protein phosphatase PP1 isozyme 9-like [K06269; EC 3.1.3.16]
120213328: serine/threonine-protein phosphatase PP1 isozyme 4-like [K06269; EC 3.1.3.16]
120113916: 14-3-3-like protein A [K06630]
120118240: 14-3-3-like protein GF14 iota [K06630]
120120948: 14-3-3-like protein [K06630]
120121878: 14-3-3-like protein D [K06630]
120126250: 14-3-3-like protein GF14 chi [K06630]
120126308: 14-3-3-like protein [K06630]
120126860: 14-3-3 protein 4-like [K06630]
120126936: 14-3-3-like protein A [K06630]
120127977: 14-3-3-like protein [K06630]
120129390: 14-3-3-like protein [K06630]
120131054: 14-3-3-like protein A [K06630]
120131373: 14-3-3-like protein D [K06630]
120134503: 14-3-3-like protein [K06630]
120135271: 14-3-3-like protein GF14 kappa [K06630]
120145973: 14-3-3-like protein [K06630]
120147512: 14-3-3-like protein [K06630]
120151042: 14-3-3 protein 6-like [K06630]
120152413: 14-3-3 protein 4 [K06630]
120154185: 14-3-3-like protein A [K06630]
120154471: 14-3-3-like protein [K06630]
120155643: 14-3-3 protein 10-like [K06630]
120155986: 14-3-3-like protein B [K06630]
120156422: 14-3-3-like protein GF14 iota [K06630]
120160702: 14-3-3 protein 2-like [K06630]
120160949: 14-3-3-like protein [K06630]
120161299: 14-3-3-like protein A [K06630]
120169028: 14-3-3 protein 7-like [K06630]
120170894: 14-3-3-like protein GF14 iota [K06630]
120171011: 14-3-3-like protein A [K06630]
120171676: 14-3-3-like protein C [K06630]
120173818: 14-3-3 protein 6-like [K06630]
120175379: 14-3-3-like protein GF14 omega [K06630]
120176335: 14-3-3-like protein B [K06630]
120176420: 14-3-3-like protein [K06630]
120178011: 14-3-3 protein 6-like [K06630]
120180132: 14-3-3-like protein B [K06630]
120180340: LOW QUALITY PROTEIN: 14-3-3-like protein [K06630]
120180553: 14-3-3-like protein [K06630]
120182173: 14-3-3 protein 7-like [K06630]
120182917: 14-3-3-like protein B [K06630]
120188355: 14-3-3 protein 6-like [K06630]
120191072: 14-3-3-like protein [K06630]
120191084: 14-3-3 protein 7 [K06630]
120191320: 14-3-3-like protein B [K06630]
120193791: 14-3-3-like protein B [K06630]
120194818: 14-3-3 protein 8-like [K06630]
120194874: 14-3-3 protein 7-like [K06630]
120195097: 14-3-3-like protein [K06630]
120195647: 14-3-3 protein 7-like [K06630]
120197903: 14-3-3-like protein GF14 kappa [K06630]
120198030: 14-3-3 protein 7-like isoform X1 [K06630]
120198192: 14-3-3-like protein [K06630]
120207669: 14-3-3 protein 6-like [K06630]
120211142: 14-3-3-like protein GF14 iota [K06630]
120214935: 14-3-3-like protein [K06630]
120218601: 14-3-3-like protein B [K06630]
120148760: MOB kinase activator-like 1A [K06685]
120193478: MOB kinase activator-like 1A [K06685]
120118651: actin-related protein 2-like [K17260]
120122596: actin-related protein 2-like [K17260]
120147380: actin-related protein 2 [K17260]
120117987: actin-related protein 3-like [K18584]
120122056: actin-related protein 3-like [K18584]
120148941: LOW QUALITY PROTEIN: actin-related protein 3-like [K18584]
120149428: actin-related protein 3-like isoform X1 [K18584]
120187362: actin-related protein 3-like [K18584]
120203698: actin-related protein 3-like [K18584]
120210880: actin-related protein 3-like [K18584]
120215304: actin-related protein 3-like [K18584]
